Polypeptide chain elongation in Pseudomonas panipatensis

Class: Protein biosynthesis. Proteins placed by automatic annotation (unreviewed entries).

Other members. Genes: efp (SAMN05216272_101671, A0A1G8CPC2)
